# TRIUR3_28409 targets

Organism: Triticum urartu
Source: PlantRegMap
Method: promoter scan with the factor's binding motif, no further support

Genes with the motif in their promoter (349):
TRIUR3_13932, TRIUR3_17439, TRIUR3_26592, TRIUR3_14370, TRIUR3_01958, TRIUR3_27794, TRIUR3_03794, TRIUR3_00881, TRIUR3_29899, TRIUR3_34383, TRIUR3_32213, TRIUR3_35247, TRIUR3_27975, TRIUR3_05442, TRIUR3_29417, TRIUR3_15688, TRIUR3_12469, TRIUR3_26225, TRIUR3_25063, TRIUR3_31788, TRIUR3_07304, TRIUR3_10367, TRIUR3_21383, TRIUR3_16943, TRIUR3_03057,
TRIUR3_30611, TRIUR3_22716, TRIUR3_24295, TRIUR3_03324, TRIUR3_26673, TRIUR3_11271, TRIUR3_03635, TRIUR3_10494, TRIUR3_23544, TRIUR3_05833, TRIUR3_12605, TRIUR3_25143, TRIUR3_21676, TRIUR3_07921, TRIUR3_25678, TRIUR3_33577, TRIUR3_18420, TRIUR3_23310, TRIUR3_17746, TRIUR3_34390, TRIUR3_15509, TRIUR3_32813, TRIUR3_18537, TRIUR3_17832, TRIUR3_25187,
TRIUR3_34861, TRIUR3_03502, TRIUR3_34291, TRIUR3_12478, TRIUR3_28250, TRIUR3_26211, TRIUR3_21008, TRIUR3_19793, TRIUR3_20922, TRIUR3_07034, TRIUR3_06968, TRIUR3_11617, TRIUR3_03472, TRIUR3_19811, TRIUR3_26748, TRIUR3_06072, TRIUR3_14641, TRIUR3_03358, TRIUR3_01548, TRIUR3_11616, TRIUR3_11314, TRIUR3_14423, TRIUR3_25261, TRIUR3_30680, TRIUR3_26274,
TRIUR3_11311, TRIUR3_15807, TRIUR3_24698, TRIUR3_14744, TRIUR3_09150, TRIUR3_10019, TRIUR3_19960, TRIUR3_05562, TRIUR3_22035, TRIUR3_25618, TRIUR3_19565, TRIUR3_28500, TRIUR3_08182, TRIUR3_34345, TRIUR3_09083, TRIUR3_22463, TRIUR3_18294, TRIUR3_02396, TRIUR3_30921, TRIUR3_20524, TRIUR3_13466, TRIUR3_22294, EPlTURG00000000349, TRIUR3_33108, TRIUR3_06207,
TRIUR3_28429, TRIUR3_18572, TRIUR3_35110, TRIUR3_00448, TRIUR3_11231, TRIUR3_17452, TRIUR3_34486, TRIUR3_06163, TRIUR3_00803, TRIUR3_30843, TRIUR3_19534, TRIUR3_24319, TRIUR3_00327, TRIUR3_07798, TRIUR3_01141, TRIUR3_25851, TRIUR3_13244, TRIUR3_18485, TRIUR3_06586, TRIUR3_08234, TRIUR3_25940, EPlTURG00000002261, TRIUR3_25430, TRIUR3_21369, TRIUR3_02910,
TRIUR3_14928, TRIUR3_12133, TRIUR3_18383, TRIUR3_01717, TRIUR3_26910, EPlTURG00000002286, TRIUR3_28664, TRIUR3_19006, TRIUR3_06585, TRIUR3_22608, EPlTURG00000002394, TRIUR3_19070, TRIUR3_08490, TRIUR3_05120, TRIUR3_27157, TRIUR3_18159, TRIUR3_04411, TRIUR3_09477, TRIUR3_16765, TRIUR3_05670, TRIUR3_18304, TRIUR3_18945, TRIUR3_08850, TRIUR3_20867, TRIUR3_06242,
TRIUR3_14231, TRIUR3_31675, TRIUR3_29426, TRIUR3_23877, TRIUR3_23338, TRIUR3_03152, TRIUR3_19165, TRIUR3_15161, TRIUR3_16167, TRIUR3_14232, TRIUR3_20675, TRIUR3_23390, TRIUR3_13264, TRIUR3_03438, TRIUR3_23418, TRIUR3_05202, TRIUR3_23987, TRIUR3_31051, TRIUR3_28569, TRIUR3_13285, TRIUR3_23438, TRIUR3_30356, TRIUR3_03722, TRIUR3_09622, TRIUR3_12789,
TRIUR3_01967, EPlTURG00000000924, TRIUR3_23545, TRIUR3_20637, TRIUR3_22723, TRIUR3_17555, TRIUR3_20535, TRIUR3_15867, EPlTURG00000001478, TRIUR3_00862, TRIUR3_23763, TRIUR3_25451, TRIUR3_28459, TRIUR3_18535, TRIUR3_11519, TRIUR3_03362, TRIUR3_15098, TRIUR3_20514, TRIUR3_05461, TRIUR3_19637, TRIUR3_30124, TRIUR3_22098, TRIUR3_33873, TRIUR3_02627, TRIUR3_08243,
TRIUR3_32626, TRIUR3_13384, TRIUR3_04927, TRIUR3_06428, TRIUR3_13467, TRIUR3_00057, TRIUR3_00603, TRIUR3_02316, TRIUR3_19659, TRIUR3_13984, TRIUR3_17174, TRIUR3_30074, TRIUR3_04924, TRIUR3_04105, TRIUR3_02706, TRIUR3_16350, TRIUR3_15086, TRIUR3_22560, TRIUR3_02330, TRIUR3_13368, TRIUR3_00412, TRIUR3_13259, TRIUR3_11270, TRIUR3_09867, TRIUR3_09803,
TRIUR3_14736, TRIUR3_17636, TRIUR3_06218, TRIUR3_31743, TRIUR3_25457, TRIUR3_15850, TRIUR3_23961, TRIUR3_03317, TRIUR3_12129, TRIUR3_30065, TRIUR3_30785, TRIUR3_20816, TRIUR3_04126, TRIUR3_08803, TRIUR3_30438, TRIUR3_04620, TRIUR3_34281, TRIUR3_15708, TRIUR3_35268, TRIUR3_17908, EPlTURG00000000971, TRIUR3_02424, TRIUR3_05646, TRIUR3_07898, TRIUR3_26352,
TRIUR3_33392, TRIUR3_32476, TRIUR3_25522, TRIUR3_15702, TRIUR3_08500, TRIUR3_05385, TRIUR3_34120, TRIUR3_10430, TRIUR3_30314, TRIUR3_02273, TRIUR3_32008, TRIUR3_32942, TRIUR3_09697, TRIUR3_06565, TRIUR3_21847, TRIUR3_00661, TRIUR3_15204, TRIUR3_18483, TRIUR3_17691, TRIUR3_29246, TRIUR3_20292, TRIUR3_20795, TRIUR3_06206, EPlTURG00000000047, TRIUR3_09885,
TRIUR3_15109, TRIUR3_21405, TRIUR3_05668, TRIUR3_35438, TRIUR3_11884, EPlTURG00000001222, TRIUR3_28232, TRIUR3_00651, TRIUR3_20007, TRIUR3_09093, TRIUR3_18514, TRIUR3_24273, TRIUR3_28906, TRIUR3_04262, TRIUR3_06544, TRIUR3_24237, TRIUR3_16102, TRIUR3_27381, EPlTURG00000000130, TRIUR3_03198, TRIUR3_12066, TRIUR3_22755, TRIUR3_00054, TRIUR3_34236, TRIUR3_25118,
TRIUR3_33456, TRIUR3_08388, TRIUR3_11342, EPlTURG00000001142, TRIUR3_29382, TRIUR3_32385, TRIUR3_13450, TRIUR3_33338, TRIUR3_10742, TRIUR3_02441, TRIUR3_27434, TRIUR3_23509, TRIUR3_30590, TRIUR3_02707, TRIUR3_15800, TRIUR3_18571, TRIUR3_24984, TRIUR3_34604, TRIUR3_20337, TRIUR3_32285, TRIUR3_33859, TRIUR3_31258, TRIUR3_11667, TRIUR3_22989, EPlTURG00000000850,
TRIUR3_21943, TRIUR3_07692, TRIUR3_23846, TRIUR3_05384, TRIUR3_35362, TRIUR3_13518, TRIUR3_06626, TRIUR3_10906, TRIUR3_19356, TRIUR3_24547, TRIUR3_03899, TRIUR3_05729, TRIUR3_30993, TRIUR3_02955, TRIUR3_23856, TRIUR3_13724, TRIUR3_29593, TRIUR3_28992, TRIUR3_08451, TRIUR3_32346, TRIUR3_05357, TRIUR3_05891, TRIUR3_32096, TRIUR3_04739
